cyanidin 3,7-diglucoside polyacylation biosynthesis

Organism: Oryza glaberrima
Source: OglaberrimaCyc enzyme list, placed on PMN pathways by enzyme name (computationally predicted pathway/genome database)

Identifier: PWY-7464
Pathway class: Anthocyanin Biosynthesis
Linked pathways: cyanidin 3,7-di-O-β-D-glucoside -> cyanidin diglucoside biosynthesis (acyl-glucose dependent)
Expected taxonomic range: Magnoliopsida
Expected taxonomic range: Magnoliopsida
References: PMID 19554240, 7763601, 20971893, 22673029, 24179131

Summary (from the reference record of this pathway):
The occurrence of 7-polyacylated anthocyanins as the main pigments inducing blue color(s) in flowers has been reported from various plant families [PMID 19554240]. Many of them are delphinidin derivatives which have been found in the Campanulaceae family, for instance violdelphin (see violdelphin biosynthesis) [PMID 7763601]. The formation of this pigment, i.e. violdelphin is different from the anthocyanin 3,5-glucoside derivatives, for instance found in the Gentianaceae family (see gentiodelphin biosynthesis) where gentiodelphin fulfills the same function as violdelphin in conferring blue flower colors to this species. The formation of 7-polyacylated cyanidins (this pathway) has its beginning with cyanidin 3,7-di-O-β-D-glucoside which has been formed as a crucial compound before [PMID 20971893, 22673029] (see cyanidin diglucoside biosynthesis (acyl-glucose dependent)). The progression of the cyanidin 3,7-diglucoside polyacylation biosynthesis has been elucidated by enzymes isolated from sepals of Delphinium grandiflorum assayed with cyanidin 3,7-diglucoside derivative intermediates deduced from the delphinidin 3-rutinoside 7-diglucosides of the violdelphin biosynthesis. The noteworthiness of this pathway is the utilization of one acyl-glucose donor, i.e. 1-O-4-hydroxybenzoyl-β-D-glucose by both glucosyltransferases and acetyltransferases which further furnish the cyanidin 7-O-side chain. The donor provides both glucosyl- and p-hydroxybenzoyl groups and in doing so serves as a zwitter donor in the cyanidin 3,7-diglucoside polyacylation biosynthesis [PMID 24179131]. The two acylation steps in the pathway, i.e. the conversion of cyanidin 3,7-di-O-β-D-glucoside to cyanidin 3-O-glucoside-7-O-(6-O-(p-hydroxybenzoyl)-glucoside) and cyanidin 3-O-glucoside-7-O-(6-O-(4-O-(glucosyl)-oxybenzoyl)-glucoside) to cyanidin 3-O-glucoside-7-O-(6-O-(4-O-(6-O-(p-hydroxybenzoyl)-glucosyl)-oxybenzoyl)-glucoside) have been demonstrated in crude extracts from sepals of Delphinium grandiflorum. Although the cDNA (SCPL2) for the acyl-glucose dependent anthocyanin glucoside(s) acyltransferase was obtained the expression in an recombinant organism failed but its molecular function could be confirmed in vivo in white Delphinium varieties where the gene was absent [PMID 24179131]. Two cDNA's encoding for the acyl-glucose dependent anthocyanin 7-O-(6-O-(p-hydroxybenzoyl)-glucoside) glucosyltransferase catalyzing the conversion of cyanidin 3-O-glucoside-7-O-(6-O-(p-hydroxybenzoyl)-glucoside) to cyanidin 3-O-glucoside-7-O-(6-O-(4-O-(glucosyl)-oxybenzoyl)-glucoside) were also isolated, expressed in E. coli and biochemically identified. Both, glucosyltransferase and acyltransferase were localized to the vacuole which coincides with the localization of violdelphin [PMID 24179131] and the occurrence of other enzymes of the pathway [PMID 20971893, 22673029].

Reaction steps:
1. cyanidin 3,7-di-O-β-D-glucoside + 1-O-4-hydroxybenzoyl-β-D-glucose => cyanidin 3-O-glucoside-7-O-(6-O-(p-hydroxybenzoyl)-glucoside) + D-glucopyranose (EC 2.3.1.-; RXN-15372)
   enzyme: cyanidin 3,7-diglucoside acyltransferase, encoded by ORGLA04G0019800, ORGLA11G0099200, ORGLA11G0100500, ORGLA10G0000700, ORGLA03G0298800
2. cyanidin 3-O-glucoside-7-O-(6-O-(p-hydroxybenzoyl)-glucoside) + 1-O-4-hydroxybenzoyl-β-D-glucose => cyanidin 3-O-glucoside-7-O-(6-O-(4-O-(glucosyl)-oxybenzoyl)-glucoside) + 4-hydroxybenzoate + H+ (EC 2.4.1.-; RXN-15373)
   no enzyme is linked to this step in the database
3. cyanidin 3-O-glucoside-7-O-(6-O-(4-O-(glucosyl)-oxybenzoyl)-glucoside) + 1-O-4-hydroxybenzoyl-β-D-glucose => cyanidin 3-O-glucoside-7-O-(6-O-(4-O-(6-O-(p-hydroxybenzoyl)-glucosyl)-oxybenzoyl)-glucoside) + D-glucopyranose (EC 2.3.1.-; RXN-15374)
   enzyme: cyanidin 3-O-glucoside-7-O-(6-O-(4-O-(glucosyl)-oxybenzoyl)-glucoside) acyltransferase, encoded by ORGLA04G0019800, ORGLA11G0099200, ORGLA11G0100500, ORGLA10G0000700, ORGLA03G0298800

Genes (5): ORGLA04G0019800, ORGLA11G0099200, ORGLA11G0100500, ORGLA10G0000700, ORGLA03G0298800
